Thiamine diphosphate biosynthesis in Novipirellula artificiosorum

Class: Cofactor biosynthesis. Proteins placed by automatic annotation (unreviewed entries).

Sub-pathway: thiamine phosphate from 4-amino-2-methyl-5-diphosphomethylpyrimidine and 4-methyl-5-(2-phosphoethyl)-thiazole
Step 1 of 1: thiamine phosphate synthase (EC 2.5.1.3). Genes: thiE (Poly41_34470, A0A5C6DN81)
  2-[(2R,5Z)-2-carboxy-4-methylthiazol-5(2H)-ylidene]ethyl phosphate + 4-amino-2-methyl-5-(diphosphooxymethyl)pyrimidine + 2 H(+) = thiamine phosphate + CO2 + diphosphate [RHEA:47844]
  2-(2-carboxy-4-methylthiazol-5-yl)ethyl phosphate + 4-amino-2-methyl-5-(diphosphooxymethyl)pyrimidine + 2 H(+) = thiamine phosphate + CO2 + diphosphate [RHEA:47848]
  4-methyl-5-(2-phosphooxyethyl)-thiazole + 4-amino-2-methyl-5-(diphosphooxymethyl)pyrimidine + H(+) = thiamine phosphate + diphosphate [RHEA:22328]

Sub-pathway: thiamine diphosphate from thiamine phosphate
Step 1 of 1: thiamine-phosphate kinase (EC 2.7.4.16). Genes: thiL (Poly41_02950, A0A5C6E451)
  thiamine phosphate + ATP = thiamine diphosphate + ADP [RHEA:15913]

Not placed at a step:
Member: phosphomethylpyrimidine synthase (EC 4.1.99.17). Genes: thiC (Poly41_05150, A0A5C6E4Y5)
  5-amino-1-(5-phospho-beta-D-ribosyl)imidazole + S-adenosyl-L-methionine = 4-amino-2-methyl-5-(phosphooxymethyl)pyrimidine + CO + 5'-deoxyadenosine + formate + L-methionine + 3 H(+) [RHEA:24840]
Member: thiazole synthase (EC 2.8.1.10). Genes: thiG (Poly41_44940, A0A5C6DEU4)
  [ThiS sulfur-carrier protein]-C-terminal-Gly-aminoethanethioate + 2-iminoacetate + 1-deoxy-D-xylulose 5-phosphate = [ThiS sulfur-carrier protein]-C-terminal Gly-Gly + 2-[(2R,5Z)-2-carboxy-4-methylthiazol-5(2H)-ylidene]ethyl phosphate + 2 H2O + H(+) [RHEA:26297]
Other members. Genes: hcnC (Poly41_60890, A0A5C6D2X0)
